Organism: Mus musculus (translated from human by orthology)
Evidence: text mining, prediction, high-throughput screens or automatic expansion of pathway diagrams; not curated as such by hand

Text-mined or predicted regulation:
1. Sp3 (Transcription factor Sp3) induces transcription of [this gene product] [ExTRI; PMID 23326307]
2. Transcription factors without a cited paper, each regulates transcription of [this gene product]: Cebpa, Ctcf, E2f1, Egr1, Gata2, Gata3, Hnf4a, Mitf, Stat1, Tp53 [PAZAR, DoRothEA confidence D]; Tal1 [ARACNe-GTEx, PAZAR, DoRothEA confidence D]

Target: Afap1l1
Identifier: Q8BZI0
Protein name: Actin filament-associated protein 1-like 1